Regulon: DCAR_020787 targets
Species: Daucus carota
Database: PlantRegMap
Method: promoter scan with the factor's binding motif, no further support

Genes with the motif in their promoter (338):
DCAR_000259, DCAR_000672, DCAR_000723, DCAR_001064, DCAR_001236, DCAR_001301, DCAR_001435, DCAR_001510, DCAR_001518, DCAR_001519, DCAR_001797, DCAR_001942, DCAR_001992, DCAR_002291, DCAR_002338, DCAR_002459, DCAR_002466, DCAR_002605, DCAR_002635, DCAR_002688, DCAR_002984, DCAR_003004, DCAR_003072, DCAR_003293, DCAR_003387,
DCAR_003492, DCAR_003576, DCAR_003647, DCAR_003982, DCAR_003984, DCAR_003994, DCAR_004123, DCAR_004264, DCAR_004323, DCAR_004362, DCAR_004395, DCAR_004403, DCAR_004534, DCAR_004557, DCAR_004935, DCAR_004936, DCAR_004937, DCAR_005042, DCAR_005082, DCAR_005170, DCAR_005268, DCAR_005273, DCAR_005277, DCAR_005351, DCAR_005404,
DCAR_005473, DCAR_005482, DCAR_005698, DCAR_005747, DCAR_006007, DCAR_006010, DCAR_006022, DCAR_006049, DCAR_006134, DCAR_006270, DCAR_006417, DCAR_006582, DCAR_006622, DCAR_006633, DCAR_006669, DCAR_006695, DCAR_006858, DCAR_006881, DCAR_006901, DCAR_006936, DCAR_007166, DCAR_007183, DCAR_007656, DCAR_007756, DCAR_007824,
DCAR_007841, DCAR_007925, DCAR_007930, DCAR_008011, DCAR_008085, DCAR_008211, DCAR_008224, DCAR_008407, DCAR_008410, DCAR_008438, DCAR_008538, DCAR_008781, DCAR_008899, DCAR_008905, DCAR_008964, DCAR_009033, DCAR_009041, DCAR_009198, DCAR_009238, DCAR_009257, DCAR_009327, DCAR_009365, DCAR_009492, DCAR_009621, DCAR_009706,
DCAR_009776, DCAR_009822, DCAR_010011, DCAR_010023, DCAR_010058, DCAR_010120, DCAR_010322, DCAR_010408, DCAR_010476, DCAR_010955, DCAR_011361, DCAR_011530, DCAR_011691, DCAR_011703, DCAR_011973, DCAR_012025, DCAR_012114, DCAR_012157, DCAR_012378, DCAR_012696, DCAR_012836, DCAR_012942, DCAR_013114, DCAR_013120, DCAR_013145,
DCAR_013181, DCAR_013219, DCAR_013621, DCAR_013786, DCAR_013806, DCAR_013900, DCAR_014143, DCAR_014304, DCAR_014374, DCAR_014393, DCAR_014395, DCAR_014473, DCAR_014557, DCAR_014659, DCAR_014666, DCAR_014716, DCAR_014893, DCAR_015043, DCAR_015049, DCAR_015077, DCAR_015094, DCAR_015122, DCAR_015268, DCAR_015547, DCAR_015735,
DCAR_015742, DCAR_015760, DCAR_015825, DCAR_015882, DCAR_016095, DCAR_016112, DCAR_016173, DCAR_016209, DCAR_016223, DCAR_016307, DCAR_016308, DCAR_016356, DCAR_016365, DCAR_016500, DCAR_016658, DCAR_016675, DCAR_016714, DCAR_016799, DCAR_016847, DCAR_016898, DCAR_017029, DCAR_017200, DCAR_017221, DCAR_017243, DCAR_017273,
DCAR_017309, DCAR_017324, DCAR_017404, DCAR_017536, DCAR_017648, DCAR_017680, DCAR_017790, DCAR_017881, DCAR_018299, DCAR_018405, DCAR_018537, DCAR_018559, DCAR_018619, DCAR_018637, DCAR_018732, DCAR_018776, DCAR_018778, DCAR_018803, DCAR_018908, DCAR_019019, DCAR_019076, DCAR_019102, DCAR_019148, DCAR_019214, DCAR_019324,
DCAR_019398, DCAR_019445, DCAR_019496, DCAR_019657, DCAR_019714, DCAR_019788, DCAR_019809, DCAR_019822, DCAR_020055, DCAR_020104, DCAR_020113, DCAR_020393, DCAR_020408, DCAR_020520, DCAR_020599, DCAR_020611, DCAR_020662, DCAR_020683, DCAR_020688, DCAR_020866, DCAR_020921, DCAR_021218, DCAR_021288, DCAR_021292, DCAR_021439,
DCAR_021477, DCAR_021544, DCAR_021588, DCAR_021679, DCAR_021699, DCAR_021777, DCAR_021870, DCAR_022073, DCAR_022086, DCAR_022677, DCAR_022902, DCAR_022935, DCAR_023106, DCAR_023264, DCAR_023323, DCAR_023326, DCAR_023389, DCAR_023480, DCAR_023484, DCAR_023568, DCAR_023632, DCAR_023694, DCAR_023695, DCAR_023696, DCAR_023744,
DCAR_023758, DCAR_023943, DCAR_024234, DCAR_024255, DCAR_024263, DCAR_024312, DCAR_024563, DCAR_024690, DCAR_024694, DCAR_024924, DCAR_025188, DCAR_025329, DCAR_025459, DCAR_025507, DCAR_025517, DCAR_025530, DCAR_025759, DCAR_025835, DCAR_025896, DCAR_026108, DCAR_026186, DCAR_026224, DCAR_026291, DCAR_026382, DCAR_026497,
DCAR_026498, DCAR_026504, DCAR_026517, DCAR_026629, DCAR_026656, DCAR_026812, DCAR_026871, DCAR_026903, DCAR_027096, DCAR_027108, DCAR_027297, DCAR_027528, DCAR_027584, DCAR_027628, DCAR_027876, DCAR_027879, DCAR_028146, DCAR_028268, DCAR_028343, DCAR_028375, DCAR_028381, DCAR_028469, DCAR_028671, DCAR_028734, DCAR_028741,
DCAR_028882, DCAR_029023, DCAR_029113, DCAR_029117, DCAR_029169, DCAR_029223, DCAR_029224, DCAR_029321, DCAR_029401, DCAR_029416, DCAR_029525, DCAR_029591, DCAR_029808, DCAR_029943, DCAR_030211, DCAR_030254, DCAR_030377, DCAR_030416, DCAR_030470, DCAR_030479, DCAR_030803, DCAR_030879, DCAR_030987, DCAR_031100, DCAR_031138,
DCAR_031289, DCAR_031404, DCAR_031417, DCAR_031479, DCAR_031567, DCAR_031636, DCAR_031838, DCAR_031882, DCAR_032360, DCAR_032373, DCAR_032390, DCAR_032536, DCAR_032543
